Purine biosynthesis in Kineococcus radiotolerans SRS30216 ATCC BAA-149

Genome GCF_000017305.1 (Actinomycetota); 17 of 20 orthologous groups present.

- PurF, Glutamine phosphoribosylpyrophosphate amidotransferase (COG0034; EC 2.4.2.14): KRAD_RS13645 (WP_012086208.1, 514 aa)
- PurD, Phosphoribosylamine-glycine ligase (COG0151; EC 6.3.4.13): KRAD_RS13345 (WP_041293208.1, 419 aa)
- PurN, Folate-dependent phosphoribosylglycinamide formyltransferase (COG0299; EC 2.1.2.2): KRAD_RS13900 (WP_012086254.1, 198 aa)
- PurU, Formyltetrahydrofolate hydrolase (COG0788; EC 3.5.1.10): KRAD_RS13965 (WP_012086268.1, 285 aa)
- PurL1, Phosphoribosylformylglycinamidine (FGAM) synthase, synthetase domain (COG0046; EC 6.3.5.3): KRAD_RS13505 (WP_012086181.1, 772 aa)
- PurL2, Phosphoribosylformylglycinamidine (FGAM) synthase, glutamine amidotransferase domain (COG0047; EC 6.3.5.3): KRAD_RS13500 (WP_012086180.1, 225 aa)
- PurS, Phosphoribosylformylglycinamidine (FGAM) synthase, PurS subunit (COG1828; EC 6.3.5.3): KRAD_RS13495 (WP_012086179.1, 88 aa)
- PurM, Phosphoribosylaminoimidazole (AIR) synthetase (COG0150; EC 6.3.3.1): KRAD_RS13650 (WP_012086209.1, 368 aa)
- PurK, Phosphoribosylaminoimidazole carboxylase (NCAIR synthetase) (COG0026; EC 6.3.4.18): KRAD_RS14365 (WP_083782070.1, 417 aa)
- PurE, Phosphoribosylcarboxyaminoimidazole (NCAIR) mutase (COG0041; EC 5.4.99.18): KRAD_RS14370 (WP_012086351.1, 176 aa)
- PurC, Phosphoribosylaminoimidazole-succinocarboxamide (SAICAR) synthase (COG0152; EC 6.3.2.6): KRAD_RS13350 (WP_012086150.1, 295 aa)
- PurB, Adenylosuccinate lyase (COG0015; EC 4.3.2.2): KRAD_RS12340 (WP_012085945.1, 470 aa)
- PurH, Phosphoribosylaminoimidazolecarboxamide formyltransferase (AICAR transformylase) (COG0138; EC 2.1.2.3): KRAD_RS13905 (WP_012086255.1, 525 aa)
- PurA, Adenylosuccinate synthase (COG0104; EC 6.3.4.4): KRAD_RS13240 (WP_012086130.1, 428 aa)
- GuaB, IMP dehydrogenase/GMP reductase (COG0516; EC 1.1.1.205): KRAD_RS04940 (WP_012084425.1, 485 aa), KRAD_RS07395 (WP_012084920.1, 373 aa), KRAD_RS07400 (WP_203417699.1, 489 aa)
- GuaA1, GMP synthase, glutamine amidotransferase domain (COG0518; EC 6.3.5.2): KRAD_RS06055 (WP_012084649.1, 260 aa), KRAD_RS07365 (WP_238985721.1, 546 aa)
- GuaA2, GMP synthase, PP-ATPase domain/subunit (COG0519; EC 6.3.5.2): KRAD_RS07365 (WP_238985721.1, 546 aa)
Not found in this genome: PurT (COG0027), PurP (COG1759), PurO (COG3363)
